Organism: Selaginella moellendorffii
Source: MapMan bin assignment (PLAZA 5.0)

Phospho-base N-methyltransferase (1):
SMO117G0248

Phosphotidyl-base N-methyltransferase (1):
SMO141G0127

CTP:phosphorylcholine cytidylyltransferase (1):
SMO351G0314

Aminoalcohol phosphotransferase (1):
SMO367G0966

Choline homeostasis (2):
SMO140G0052, SMO172G0192

MapMan bin: Lipid metabolism > glycerolipid biosynthesis > phosphatidylcholine
Identifier: 5.2.5
Parent bin: Lipid metabolism > glycerolipid biosynthesis
Child terms with annotated genes: Lipid metabolism > glycerolipid biosynthesis > phosphatidylcholine > phospho-base N-methyltransferase (1); Lipid metabolism > glycerolipid biosynthesis > phosphatidylcholine > phosphotidyl-base N-methyltransferase (1); Lipid metabolism > glycerolipid biosynthesis > phosphatidylcholine > CTP:phosphorylcholine cytidylyltransferase (1); Lipid metabolism > glycerolipid biosynthesis > phosphatidylcholine > aminoalcohol phosphotransferase (1); Lipid metabolism > glycerolipid biosynthesis > phosphatidylcholine > choline homeostasis (2)
